EMBL GEMs Lactobacillus hordei DSM 19519: Carbohydrates and related molecules
Organism: Lactobacillus hordei DSM 19519
9 reactions and 6 genes.
The model file names no subsystems; reactions are grouped by the subsystem or pathway that their identifiers have in BiGG, VMH, KEGG or MetaCyc, so a group may be only a fragment of its pathway.

- L-Arabinose + H+ + NADPH <-> NADP+ + L Arabinitol in the cytosol. Arabinose reductase (EC 1.1.1.2, 1.1.1.21), encoded by G6O70_RS02605.
- H2O + Cellobiose -> 2 D-Glucose in the extracellular space. Beta glucosidase  cellobiose (EC 3.2.1.21, 3.2.1.74), encoded by G6O70_RS06790.
- H2O + Alpha Methyl D glucoside -> D-Glucose + Methanol in the extracellular space. Beta glucosidase  methyl alpha D glucoside (EC 3.2.1.21), encoded by G6O70_RS06790.
- H2O + Beta Methylglucoside -> D-Glucose + Methanol in the extracellular space. Beta glucosidase (EC 3.2.1.21), encoded by G6O70_RS06790.
- 2 Glyoxylate + H+ -> CO2 + 2 Hydroxy 3 oxopropanoate in the cytosol. Glyoxalate carboligase (EC 4.1.1.47), encoded by G6O70_RS03470.
- (R)-Glycerate + NAD+ <-> H+ + NADH + 2 Hydroxy 3 oxopropanoate in the cytosol. 2 hydroxy 3 oxopropionate reductase  NAD (EC 1.1.1, 1.1.1.60), encoded by G6O70_RS02290.
- 2 H2O + Dextrin -> 2 D-Glucose in the cytosol. Maltodextrin glucosidase  dextrin, encoded by G6O70_RS04530.
- H2O + Salicin 6-phosphate -> D-Glucose 6-phosphate + 2 Hydroxymethyl phenol in the cytosol. Salicin 6 phosphate glucohydrolase (EC 3.2.1.86), encoded by WP_057869457.1.
- FADH2 [cytosol] + 2 H+ [extracellular space] + Menaquinone 7 [cytosol] -> FAD [cytosol] + 2 H+ [cytosol] + Menaquinol 7 [cytosol]. Succinate dehydrogenase, no gene assigned.